Pathway: Folate transport and metabolism - Sinorhizobium garamanticum
KEGG pathway egi04981
Organism: Sinorhizobium garamanticum (Prokaryotes > Bacteria > Alphaproteobacteria > Sinorhizobium)
Derived from the reference map by orthology, which does not show that the pathway is active here.
Class: Organismal Systems > Digestive system

Genes:
- PZN02_001806: 5-formyltetrahydrofolate cyclo-ligase [K01934; EC 6.3.3.2]
- PZN02_002568: dihydrofolate reductase [K00287; EC 1.5.1.3]
- PZN02_003918: serine hydroxymethyltransferase [K00600; EC 2.1.2.1]
- PZN02_002566: thymidylate synthase [K00560; EC 2.1.1.45]
- metH (PZN02_001550): methionine synthase [K00548; EC 2.1.1.13]
- PZN02_003114: methyltetrahydrofolate cobalamin methyltransferase [K00548; EC 2.1.1.13]
- bmt (PZN02_003133): betaine--homocysteine S-methyltransferase [K00548; EC 2.1.1.13]
